# Glycine, serine and threonine metabolism - Sphingomonas sediminicola
KEGG pathway ssed00260
Organism: Sphingomonas sediminicola (Prokaryotes > Bacteria > Alphaproteobacteria > Sphingomonas)
The steps and any description are KEGG's general ones. This genome's genes are matched to them by orthology.
Class: Metabolism > Amino acid metabolism

Serine biosynthesis, glycerate-3P => serine (module M00020, complete in this genome)
Step 1: 3-Phospho-D-glycerate <=> 3-Phosphonooxypyruvate. 3-Phospho-D-glycerate + NAD+ <=> 3-Phosphonooxypyruvate + NADH + H+ (R01513, EC 1.1.1.95). Catalysed by D-3-phosphoglycerate dehydrogenase / 2-oxoglutarate reductase: H9L14_01785.
Step 2: 3-Phosphonooxypyruvate <=> O-Phospho-L-serine. O-Phospho-L-serine + 2-Oxoglutarate <=> 3-Phosphonooxypyruvate + L-Glutamate (R04173, EC 2.6.1.52). Catalysed by phosphoserine aminotransferase: H9L14_01790.
Step 3: O-Phospho-L-serine => L-Serine. O-Phospho-L-serine + H2O <=> L-Serine + Orthophosphate (R00582, EC 3.1.3.3). Catalysed by phosphoserine phosphatase: serB (H9L14_05750).

Threonine biosynthesis, aspartate => homoserine => threonine (module M00018, partly present)
Step 1: L-Aspartate => 4-Phospho-L-aspartate. ATP + L-Aspartate <=> ADP + 4-Phospho-L-aspartate (R00480, EC 2.7.2.4). Catalysed by aspartate kinase: H9L14_10910.
Step 2: 4-Phospho-L-aspartate => L-Aspartate 4-semialdehyde. L-Aspartate 4-semialdehyde + Orthophosphate + NADP+ <=> 4-Phospho-L-aspartate + NADPH + H+ (R02291, EC 1.2.1.11). Catalysed by aspartate-semialdehyde dehydrogenase: H9L14_06895.
Step 3: L-Aspartate 4-semialdehyde <=> L-Homoserine. Reaction R01773 or R01775. No gene is listed for this step.
Step 4: L-Homoserine => O-Phospho-L-homoserine. Reaction R01771. No gene is listed for this step.
Step 5: O-Phospho-L-homoserine => L-Threonine. O-Phospho-L-homoserine + H2O <=> L-Threonine + Orthophosphate (R01466, EC 4.2.3.1). Catalysed by threonine synthase: H9L14_02130.

Further reactions
  L-Serine => Pyruvate. L-Serine <=> Pyruvate + Ammonia (R00220, EC 4.3.1.19). Catalysed by threonine dehydratase: H9L14_06405, H9L14_10050, H9L14_01865.
  Glycine + Lipoylprotein <=> [Protein]-S8-aminomethyldihydrolipoyllysine + CO2 (R03425, EC 1.4.4.2). Catalysed by glycine cleavage system P protein (glycine dehydrogenase) subunit 1: gcvPA (H9L14_07885).
  Dihydrolipoylprotein => Lipoylprotein. Dihydrolipoylprotein + NAD+ <=> Lipoylprotein + NADH + H+ (R03815, EC 1.8.1.4). Catalysed by dihydrolipoyl dehydrogenase: lpdA (H9L14_10000), lpdA (H9L14_10080).
  L-Threonine <=> Glycine. L-Threonine <=> Glycine + Acetaldehyde (R00751, EC 4.1.2.48). Catalysed by threonine aldolase: H9L14_11585.
  Aminoacetone => Methylglyoxal. Aminoacetone + H2O + Oxygen <=> Methylglyoxal + Ammonia + Hydrogen peroxide (R02529, EC 1.4.3.4). Catalysed by monoamine oxidase: H9L14_09290.
  Glycine => 5-Aminolevulinate. Succinyl-CoA + Glycine <=> 5-Aminolevulinate + CoA + CO2 (R00830, EC 2.3.1.37). Catalysed by 5-aminolevulinate synthase: hemA (H9L14_07660).
  Glycine <=> L-Allothreonine. L-Allothreonine <=> Glycine + Acetaldehyde (R06171, EC 4.1.2.48). Catalysed by threonine aldolase: H9L14_11585.
  L-Threonine => 2-Oxobutanoate. L-Threonine <=> 2-Oxobutanoate + Ammonia (R00996, EC 4.3.1.19). Catalysed by threonine dehydratase: H9L14_06405, H9L14_10050, H9L14_01865.
  L-Serine => Phosphatidylserine. CDP-diacylglycerol + L-Serine <=> CMP + Phosphatidylserine (R01800, EC 2.7.8.8). Catalysed by CDP-diacylglycerol---serine O-phosphatidyltransferase: H9L14_06095.
  L-Serine => L-Tryptophan. L-Serine + Indoleglycerol phosphate <=> L-Tryptophan + D-Glyceraldehyde 3-phosphate + H2O (R02722, EC 4.2.1.20). Catalysed by tryptophan synthase beta chain: trpB (H9L14_11725).
  2-Phospho-D-glycerate <=> 3-Phospho-D-glycerate (R01518, EC 5.4.2.11). Catalysed by 2,3-bisphosphoglycerate-dependent phosphoglycerate mutase: gpmA (H9L14_14535).

Modules complete in this genome
  Serine biosynthesis, glycerate-3P => serine (M00020)
